Sobic.008G014801 targets (part 1 of 2)
Sorghum bicolor, PlantRegMap

Method: promoter motif matches that lie in conserved elements or pass the FunTFBS conservation filter

Targets with a functional binding site (FunTFBS) (313):
Sobic.001G003900 Sobic.001G007400 Sobic.001G007500 Sobic.001G008100 Sobic.001G015800 Sobic.001G041000 Sobic.001G041400 Sobic.001G042800 Sobic.001G047800 Sobic.001G067200 Sobic.001G071100 Sobic.001G072900 Sobic.001G102400 Sobic.001G107400 Sobic.001G107900 Sobic.001G132200 Sobic.001G132900 Sobic.001G156200 Sobic.001G169100 Sobic.001G193000 Sobic.001G194300 Sobic.001G195300 Sobic.001G195932 Sobic.001G196100 Sobic.001G199300
Sobic.001G202450 Sobic.001G219900 Sobic.001G270301 Sobic.001G290700 Sobic.001G290832 Sobic.001G298100 Sobic.001G309300 Sobic.001G312300 Sobic.001G328850 Sobic.001G341700 Sobic.001G345400 Sobic.001G373100 Sobic.001G380700 Sobic.001G395300 Sobic.001G399400 Sobic.001G401400 Sobic.001G403700 Sobic.001G405100 Sobic.001G409500 Sobic.001G413100 Sobic.001G423200 Sobic.001G428800 Sobic.001G449000 Sobic.001G462700 Sobic.001G472600
Sobic.001G478100 Sobic.001G478600 Sobic.001G482300 Sobic.001G490950 Sobic.001G498400 Sobic.001G540400 Sobic.001G543100 Sobic.001G543400 Sobic.002G051800 Sobic.002G061400 Sobic.002G072000 Sobic.002G093700 Sobic.002G101200 Sobic.002G134600 Sobic.002G143500 Sobic.002G143700 Sobic.002G157800 Sobic.002G165140 Sobic.002G169500 Sobic.002G181200 Sobic.002G191400 Sobic.002G196350 Sobic.002G201500 Sobic.002G255500 Sobic.002G264400
Sobic.002G267500 Sobic.002G273200 Sobic.002G281850 Sobic.002G299700 Sobic.002G314100 Sobic.002G314300 Sobic.002G317400 Sobic.002G353450 Sobic.002G372900 Sobic.002G374500 Sobic.002G379400 Sobic.002G381700 Sobic.002G393000 Sobic.002G394400 Sobic.002G396500 Sobic.002G398600 Sobic.002G405800 Sobic.002G416300 Sobic.002G430300 Sobic.003G015900 Sobic.003G027800 Sobic.003G029800 Sobic.003G045700 Sobic.003G046400 Sobic.003G053750
Sobic.003G065900 Sobic.003G094350 Sobic.003G097000 Sobic.003G115900 Sobic.003G117000 Sobic.003G117800 Sobic.003G119900 Sobic.003G132300 Sobic.003G134400 Sobic.003G137200 Sobic.003G158700 Sobic.003G174800 Sobic.003G179350 Sobic.003G184300 Sobic.003G188500 Sobic.003G196300 Sobic.003G203100 Sobic.003G204300 Sobic.003G241600 Sobic.003G250000 Sobic.003G250900 Sobic.003G253200 Sobic.003G254700 Sobic.003G256000 Sobic.003G257501
Sobic.003G262100 Sobic.003G270400 Sobic.003G279200 Sobic.003G294300 Sobic.003G314700 Sobic.003G319400 Sobic.003G325400 Sobic.003G335300 Sobic.003G372900 Sobic.003G375200 Sobic.003G377300 Sobic.003G386000 Sobic.003G403300 Sobic.003G410600 Sobic.003G421201 Sobic.003G423200 Sobic.003G424000 Sobic.003G427600 Sobic.003G440001 Sobic.003G445300 Sobic.004G001700 Sobic.004G007700 Sobic.004G011700 Sobic.004G024600 Sobic.004G030600
Sobic.004G038850 Sobic.004G040200 Sobic.004G048900 Sobic.004G064200 Sobic.004G071650 Sobic.004G078500 Sobic.004G079800 Sobic.004G082700 Sobic.004G098400 Sobic.004G152501 Sobic.004G156200 Sobic.004G158800 Sobic.004G169900 Sobic.004G172100 Sobic.004G202700 Sobic.004G227400 Sobic.004G228900 Sobic.004G229000 Sobic.004G231900 Sobic.004G268900 Sobic.004G280500 Sobic.004G307800 Sobic.004G312500 Sobic.004G313400 Sobic.004G320700
Sobic.004G321800 Sobic.004G325300 Sobic.004G337300 Sobic.005G003500 Sobic.005G009300 Sobic.005G027350 Sobic.005G028300 Sobic.005G101100 Sobic.005G106366 Sobic.005G158300 Sobic.005G158400 Sobic.005G171001 Sobic.005G177025 Sobic.005G177100 Sobic.005G204600 Sobic.005G229400 Sobic.005G229700 Sobic.006G006450 Sobic.006G019200 Sobic.006G042900 Sobic.006G049200 Sobic.006G086500 Sobic.006G089101 Sobic.006G090450 Sobic.006G092100
Sobic.006G116700 Sobic.006G118150 Sobic.006G141300 Sobic.006G157000 Sobic.006G157400 Sobic.006G158200 Sobic.006G159500 Sobic.006G169900 Sobic.006G172200 Sobic.006G190400 Sobic.006G209400 Sobic.006G220300 Sobic.006G224800 Sobic.006G226000 Sobic.006G238100 Sobic.006G248100 Sobic.006G249500 Sobic.007G000100 Sobic.007G015400 Sobic.007G016000 Sobic.007G018100 Sobic.007G037000 Sobic.007G043200 Sobic.007G044000 Sobic.007G056500
Sobic.007G093100 Sobic.007G116766 Sobic.007G139700 Sobic.007G144300 Sobic.007G165400 Sobic.007G166701 Sobic.007G187800 Sobic.007G190901 Sobic.007G197400 Sobic.007G197450 Sobic.007G204800 Sobic.007G225600 Sobic.008G001900 Sobic.008G008300 Sobic.008G009700 Sobic.008G022701 Sobic.008G023401 Sobic.008G036300 Sobic.008G036350 Sobic.008G046500 Sobic.008G063000 Sobic.008G090600 Sobic.008G109500 Sobic.008G133000 Sobic.008G137500
Sobic.008G156400 Sobic.008G156600 Sobic.008G160400 Sobic.008G167401 Sobic.008G171900 Sobic.008G174900 Sobic.008G187100 Sobic.009G000100 Sobic.009G000700 Sobic.009G007500 Sobic.009G035100 Sobic.009G035200 Sobic.009G035500 Sobic.009G049300 Sobic.009G052200 Sobic.009G059600 Sobic.009G060100 Sobic.009G063800 Sobic.009G073900 Sobic.009G079600 Sobic.009G091000 Sobic.009G103300 Sobic.009G110400 Sobic.009G116500 Sobic.009G129600
Sobic.009G152200 Sobic.009G174150 Sobic.009G179600 Sobic.009G189000 Sobic.009G213300 Sobic.009G251600 Sobic.009G255600 Sobic.009G257500 Sobic.009G260500 Sobic.010G004600 Sobic.010G007800 Sobic.010G008900 Sobic.010G010201 Sobic.010G022000 Sobic.010G070750 Sobic.010G080100 Sobic.010G108600 Sobic.010G109400 Sobic.010G135100 Sobic.010G135900 Sobic.010G141600 Sobic.010G141966 Sobic.010G157800 Sobic.010G157900 Sobic.010G164350
Sobic.010G169900 Sobic.010G188900 Sobic.010G205500 Sobic.010G205800 Sobic.010G211800 Sobic.010G229000 Sobic.010G246400 Sobic.010G248400 Sobic.010G249200 Sobic.010G255500 Sobic.010G258600 Sobic.010G265300 Sobic.010G267300

Targets with a motif in a conserved element (1830):
Sobic.001G003200, Sobic.001G005600, Sobic.001G005800, Sobic.001G010000, Sobic.001G010100, Sobic.001G010500, Sobic.001G015100, Sobic.001G016100, Sobic.001G016700, Sobic.001G016800, Sobic.001G018400, Sobic.001G018900, Sobic.001G020500, Sobic.001G021100, Sobic.001G021500, Sobic.001G023100, Sobic.001G023400, Sobic.001G025400, Sobic.001G026300, Sobic.001G028000, Sobic.001G028100, Sobic.001G028500, Sobic.001G029500, Sobic.001G030400, Sobic.001G031200,
Sobic.001G031300, Sobic.001G034300, Sobic.001G034700, Sobic.001G034900, Sobic.001G039900, Sobic.001G040000, Sobic.001G040100, Sobic.001G044600, Sobic.001G048100, Sobic.001G048600, Sobic.001G049300, Sobic.001G049400, Sobic.001G053700, Sobic.001G054300, Sobic.001G054800, Sobic.001G055600, Sobic.001G055900, Sobic.001G056700, Sobic.001G058500, Sobic.001G058700, Sobic.001G065500, Sobic.001G068901, Sobic.001G069600, Sobic.001G069900, Sobic.001G070900,
Sobic.001G072800, Sobic.001G073500, Sobic.001G075700, Sobic.001G076200, Sobic.001G076800, Sobic.001G077300, Sobic.001G078100, Sobic.001G079700, Sobic.001G080200, Sobic.001G081100, Sobic.001G081300, Sobic.001G083900, Sobic.001G085000, Sobic.001G088300, Sobic.001G088800, Sobic.001G090500, Sobic.001G091801, Sobic.001G091900, Sobic.001G092000, Sobic.001G093666, Sobic.001G097100, Sobic.001G098200, Sobic.001G099000, Sobic.001G099200, Sobic.001G099800,
Sobic.001G100400, Sobic.001G103600, Sobic.001G105300, Sobic.001G108400, Sobic.001G112700, Sobic.001G115500, Sobic.001G116100, Sobic.001G117500, Sobic.001G117800, Sobic.001G117900, Sobic.001G118200, Sobic.001G121600, Sobic.001G121700, Sobic.001G122100, Sobic.001G122500, Sobic.001G122832, Sobic.001G123600, Sobic.001G124100, Sobic.001G128600, Sobic.001G130000, Sobic.001G130200, Sobic.001G136600, Sobic.001G137100, Sobic.001G137800, Sobic.001G139200,
Sobic.001G139900, Sobic.001G141366, Sobic.001G143400, Sobic.001G145700, Sobic.001G148800, Sobic.001G151100, Sobic.001G153300, Sobic.001G154300, Sobic.001G154400, Sobic.001G154900, Sobic.001G155000, Sobic.001G157400, Sobic.001G157700, Sobic.001G160100, Sobic.001G161100, Sobic.001G161400, Sobic.001G162500, Sobic.001G163600, Sobic.001G163732, Sobic.001G168000, Sobic.001G169900, Sobic.001G171300, Sobic.001G172400, Sobic.001G178300, Sobic.001G178400,
Sobic.001G181500, Sobic.001G183500, Sobic.001G183550, Sobic.001G190000, Sobic.001G190200, Sobic.001G193100, Sobic.001G194600, Sobic.001G195500, Sobic.001G196200, Sobic.001G196600, Sobic.001G198200, Sobic.001G199100, Sobic.001G200500, Sobic.001G201700, Sobic.001G203100, Sobic.001G203600, Sobic.001G204300, Sobic.001G204400, Sobic.001G204900, Sobic.001G206000, Sobic.001G213000, Sobic.001G214200, Sobic.001G214900, Sobic.001G216200, Sobic.001G216300,
Sobic.001G217600, Sobic.001G218400, Sobic.001G219400, Sobic.001G220300, Sobic.001G222400, Sobic.001G222900, Sobic.001G224000, Sobic.001G228300, Sobic.001G234000, Sobic.001G234766, Sobic.001G236300, Sobic.001G240100, Sobic.001G240800, Sobic.001G247400, Sobic.001G249200, Sobic.001G249300, Sobic.001G250300, Sobic.001G250700, Sobic.001G251500, Sobic.001G252800, Sobic.001G255600, Sobic.001G257300, Sobic.001G261440, Sobic.001G261452, Sobic.001G262700,
Sobic.001G266400, Sobic.001G267400, Sobic.001G273700, Sobic.001G277500, Sobic.001G277900, Sobic.001G278100, Sobic.001G278800, Sobic.001G279200, Sobic.001G280400, Sobic.001G283400, Sobic.001G286000, Sobic.001G288601, Sobic.001G289800, Sobic.001G290400, Sobic.001G291500, Sobic.001G293600, Sobic.001G293800, Sobic.001G294100, Sobic.001G296300, Sobic.001G297200, Sobic.001G297966, Sobic.001G299600, Sobic.001G299800, Sobic.001G300201, Sobic.001G300600,
Sobic.001G302600, Sobic.001G303900, Sobic.001G304500, Sobic.001G305500, Sobic.001G305600, Sobic.001G312500, Sobic.001G312900, Sobic.001G313100, Sobic.001G315000, Sobic.001G315500, Sobic.001G316900, Sobic.001G317000, Sobic.001G321300, Sobic.001G321900, Sobic.001G322300, Sobic.001G322400, Sobic.001G332500, Sobic.001G336200, Sobic.001G338400, Sobic.001G340500, Sobic.001G344000, Sobic.001G346200, Sobic.001G346700, Sobic.001G347100, Sobic.001G352500,
Sobic.001G352600, Sobic.001G352700, Sobic.001G356300, Sobic.001G357600, Sobic.001G358600, Sobic.001G361000, Sobic.001G361700, Sobic.001G367301, Sobic.001G368400, Sobic.001G371000, Sobic.001G372900, Sobic.001G375800, Sobic.001G378200, Sobic.001G380500, Sobic.001G383300, Sobic.001G383900, Sobic.001G384200, Sobic.001G385000, Sobic.001G385300, Sobic.001G385400, Sobic.001G390800, Sobic.001G391400, Sobic.001G393200, Sobic.001G394400, Sobic.001G395400,
Sobic.001G395600, Sobic.001G396400, Sobic.001G397700, Sobic.001G398450, Sobic.001G398950, Sobic.001G399501, Sobic.001G399800, Sobic.001G403100, Sobic.001G406901, Sobic.001G409700, Sobic.001G411400, Sobic.001G413200, Sobic.001G417200, Sobic.001G418400, Sobic.001G421500, Sobic.001G421900, Sobic.001G422100, Sobic.001G424650, Sobic.001G425700, Sobic.001G425750, Sobic.001G426000, Sobic.001G426100, Sobic.001G427400, Sobic.001G428100, Sobic.001G429000,
Sobic.001G429100, Sobic.001G431500, Sobic.001G431600, Sobic.001G431700, Sobic.001G432200, Sobic.001G433900, Sobic.001G434450, Sobic.001G434500, Sobic.001G434650, Sobic.001G435400, Sobic.001G439700, Sobic.001G439900, Sobic.001G443000, Sobic.001G443500, Sobic.001G445100, Sobic.001G445400, Sobic.001G445600, Sobic.001G447700, Sobic.001G449300, Sobic.001G453200, Sobic.001G454401, Sobic.001G454500, Sobic.001G454900, Sobic.001G456000, Sobic.001G456400,
Sobic.001G457200, Sobic.001G459300, Sobic.001G460400, Sobic.001G461101, Sobic.001G463400, Sobic.001G465200, Sobic.001G465300, Sobic.001G467400, Sobic.001G469900, Sobic.001G473500, Sobic.001G474001, Sobic.001G474100, Sobic.001G477900, Sobic.001G478000, Sobic.001G478700, Sobic.001G480800, Sobic.001G482100, Sobic.001G482600, Sobic.001G483100, Sobic.001G483300, Sobic.001G484500, Sobic.001G488000, Sobic.001G490000, Sobic.001G491200, Sobic.001G492200,
Sobic.001G492800, Sobic.001G493200, Sobic.001G493400, Sobic.001G494200, Sobic.001G496200, Sobic.001G497900, Sobic.001G498033, Sobic.001G498200, Sobic.001G498600, Sobic.001G501600, Sobic.001G501800, Sobic.001G502300, Sobic.001G503500, Sobic.001G504200, Sobic.001G505600, Sobic.001G506750, Sobic.001G507200, Sobic.001G507400, Sobic.001G507500, Sobic.001G507550, Sobic.001G508800, Sobic.001G508900, Sobic.001G509000, Sobic.001G509200, Sobic.001G509600,
Sobic.001G509700, Sobic.001G512100, Sobic.001G512600, Sobic.001G513000, Sobic.001G513200, Sobic.001G517500, Sobic.001G518100, Sobic.001G518500, Sobic.001G518600, Sobic.001G519200, Sobic.001G520800, Sobic.001G522050, Sobic.001G522700, Sobic.001G522800, Sobic.001G523500, Sobic.001G524400, Sobic.001G524500, Sobic.001G525400, Sobic.001G525600, Sobic.001G526000, Sobic.001G526800, Sobic.001G528400, Sobic.001G528800, Sobic.001G529100, Sobic.001G531000,
Sobic.001G531200, Sobic.001G532200, Sobic.001G533000, Sobic.001G536600, Sobic.001G537100, Sobic.001G537900, Sobic.001G538932, Sobic.001G539500, Sobic.001G540700, Sobic.001G541601, Sobic.002G009200, Sobic.002G014300, Sobic.002G027800, Sobic.002G028700, Sobic.002G036000, Sobic.002G043700, Sobic.002G043800, Sobic.002G047600, Sobic.002G048300, Sobic.002G050500, Sobic.002G051100, Sobic.002G060900, Sobic.002G069232, Sobic.002G070300, Sobic.002G077000,
Sobic.002G080100, Sobic.002G091500, Sobic.002G093900, Sobic.002G099700, Sobic.002G112000, Sobic.002G118500, Sobic.002G120100, Sobic.002G122000, Sobic.002G128500, Sobic.002G136400, Sobic.002G141900, Sobic.002G143200, Sobic.002G144732, Sobic.002G144900, Sobic.002G145200, Sobic.002G147400, Sobic.002G149900, Sobic.002G161800, Sobic.002G163100, Sobic.002G164700, Sobic.002G167000, Sobic.002G177400, Sobic.002G181700, Sobic.002G190900, Sobic.002G192900,
Sobic.002G194400, Sobic.002G198801, Sobic.002G200700, Sobic.002G206700, Sobic.002G217800, Sobic.002G220200, Sobic.002G222800, Sobic.002G223000, Sobic.002G238000, Sobic.002G242500, Sobic.002G252800, Sobic.002G258000, Sobic.002G270000, Sobic.002G273700, Sobic.002G276700, Sobic.002G277366, Sobic.002G280600, Sobic.002G280800, Sobic.002G286700, Sobic.002G288200, Sobic.002G288300, Sobic.002G292500, Sobic.002G296300, Sobic.002G296400, Sobic.002G299600,
Sobic.002G300400, Sobic.002G301300, Sobic.002G303950, Sobic.002G306100, Sobic.002G307800, Sobic.002G308400, Sobic.002G308700, Sobic.002G309900, Sobic.002G312300, Sobic.002G314200, Sobic.002G319300, Sobic.002G320600, Sobic.002G322000, Sobic.002G322900, Sobic.002G324200, Sobic.002G324900, Sobic.002G325300, Sobic.002G325400, Sobic.002G326400, Sobic.002G326500, Sobic.002G326900, Sobic.002G327900, Sobic.002G330100, Sobic.002G330600, Sobic.002G331800,
Sobic.002G332100, Sobic.002G332750, Sobic.002G333600, Sobic.002G340900, Sobic.002G342500, Sobic.002G342800, Sobic.002G343600, Sobic.002G347600, Sobic.002G348000, Sobic.002G350400, Sobic.002G350600, Sobic.002G351801, Sobic.002G352301, Sobic.002G352900, Sobic.002G356500, Sobic.002G358600, Sobic.002G362600, Sobic.002G363400, Sobic.002G366300, Sobic.002G367850, Sobic.002G367900, Sobic.002G369800, Sobic.002G370300, Sobic.002G370500, Sobic.002G372700,
Sobic.002G374100, Sobic.002G377200, Sobic.002G378900, Sobic.002G379300, Sobic.002G381500, Sobic.002G384200, Sobic.002G386300, Sobic.002G386500, Sobic.002G387600, Sobic.002G387701, Sobic.002G387800, Sobic.002G388000, Sobic.002G393200, Sobic.002G393400, Sobic.002G393950, Sobic.002G399100, Sobic.002G399500, Sobic.002G401800, Sobic.002G404300, Sobic.002G404700, Sobic.002G408000, Sobic.002G408600, Sobic.002G419200, Sobic.002G422500, Sobic.002G424100,
Sobic.002G426400, Sobic.003G004500, Sobic.003G005700, Sobic.003G006833, Sobic.003G006900, Sobic.003G007700, Sobic.003G008200, Sobic.003G008700, Sobic.003G011900, Sobic.003G013800, Sobic.003G014100, Sobic.003G014200, Sobic.003G014500, Sobic.003G016300, Sobic.003G016500, Sobic.003G016950, Sobic.003G017700, Sobic.003G018900, Sobic.003G019450, Sobic.003G021900, Sobic.003G023732, Sobic.003G028000, Sobic.003G028100, Sobic.003G028600, Sobic.003G029400,
Sobic.003G030600, Sobic.003G031400, Sobic.003G033800, Sobic.003G036600, Sobic.003G036950, Sobic.003G038200, Sobic.003G038500, Sobic.003G038600, Sobic.003G041100, Sobic.003G042200, Sobic.003G043200, Sobic.003G044600, Sobic.003G045400, Sobic.003G045450, Sobic.003G046600, Sobic.003G049400, Sobic.003G049500, Sobic.003G049900, Sobic.003G050000, Sobic.003G050100, Sobic.003G050500, Sobic.003G051100, Sobic.003G052000, Sobic.003G053900, Sobic.003G055000,
Sobic.003G055500, Sobic.003G056500, Sobic.003G058700, Sobic.003G061200, Sobic.003G061500, Sobic.003G062000, Sobic.003G063200, Sobic.003G063300, Sobic.003G064300, Sobic.003G065300, Sobic.003G067100, Sobic.003G067201, Sobic.003G072900, Sobic.003G073000, Sobic.003G074100, Sobic.003G074200, Sobic.003G074900, Sobic.003G076700, Sobic.003G077300, Sobic.003G077400, Sobic.003G077600, Sobic.003G077900, Sobic.003G078200, Sobic.003G078400, Sobic.003G079400,
Sobic.003G083200, Sobic.003G085100, Sobic.003G087600, Sobic.003G087900, Sobic.003G093500, Sobic.003G094900, Sobic.003G095800, Sobic.003G099100, Sobic.003G102000, Sobic.003G103300, Sobic.003G103701, Sobic.003G108600, Sobic.003G108700, Sobic.003G108800, Sobic.003G113500, Sobic.003G113800, Sobic.003G114900, Sobic.003G115266, Sobic.003G115332, Sobic.003G115400, Sobic.003G118332, Sobic.003G119400, Sobic.003G119800, Sobic.003G125332, Sobic.003G127200,
Sobic.003G127900, Sobic.003G128500, Sobic.003G129400, Sobic.003G130900, Sobic.003G134300, Sobic.003G134500, Sobic.003G135101, Sobic.003G138900, Sobic.003G139200, Sobic.003G141500, Sobic.003G143401, Sobic.003G143500, Sobic.003G144200, Sobic.003G144600, Sobic.003G145300, Sobic.003G146450, Sobic.003G147700, Sobic.003G150400, Sobic.003G151200, Sobic.003G151300, Sobic.003G151800, Sobic.003G152900, Sobic.003G153600, Sobic.003G159500, Sobic.003G164200,
Sobic.003G179600, Sobic.003G184200, Sobic.003G184500, Sobic.003G185900, Sobic.003G188900, Sobic.003G190400, Sobic.003G190800, Sobic.003G195150, Sobic.003G197600, Sobic.003G198200, Sobic.003G199300, Sobic.003G201100, Sobic.003G202400, Sobic.003G202600, Sobic.003G203700, Sobic.003G203800, Sobic.003G203900, Sobic.003G205501, Sobic.003G210900, Sobic.003G213700, Sobic.003G215300, Sobic.003G217200, Sobic.003G218600, Sobic.003G219100, Sobic.003G224600,
Sobic.003G225000, Sobic.003G226300, Sobic.003G230400, Sobic.003G230700, Sobic.003G231100, Sobic.003G232500, Sobic.003G233200, Sobic.003G237201, Sobic.003G237800, Sobic.003G239400, Sobic.003G239500, Sobic.003G239900, Sobic.003G241200, Sobic.003G241700, Sobic.003G241800, Sobic.003G246400, Sobic.003G247200, Sobic.003G247300, Sobic.003G250400, Sobic.003G250600, Sobic.003G251700, Sobic.003G253000, Sobic.003G253600, Sobic.003G254200, Sobic.003G254800,
Sobic.003G255600, Sobic.003G256100, Sobic.003G257400, Sobic.003G257650, Sobic.003G259500, Sobic.003G260700, Sobic.003G261000, Sobic.003G261566, Sobic.003G262400, Sobic.003G262900, Sobic.003G263001, Sobic.003G264300, Sobic.003G265400, Sobic.003G265800, Sobic.003G268200, Sobic.003G268900, Sobic.003G271400, Sobic.003G275700, Sobic.003G276300, Sobic.003G277900, Sobic.003G278633, Sobic.003G282000, Sobic.003G282700, Sobic.003G284300, Sobic.003G284600,
Sobic.003G286100, Sobic.003G286200, Sobic.003G286450, Sobic.003G287400, Sobic.003G290000, Sobic.003G291000, Sobic.003G292400, Sobic.003G293900, Sobic.003G294400, Sobic.003G296600, Sobic.003G296800, Sobic.003G297500, Sobic.003G304200, Sobic.003G304700, Sobic.003G304800, Sobic.003G305900, Sobic.003G308100, Sobic.003G308700, Sobic.003G309900, Sobic.003G310300, Sobic.003G312100, Sobic.003G314500, Sobic.003G314800, Sobic.003G316000, Sobic.003G319800,
Sobic.003G320200, Sobic.003G321300, Sobic.003G322100, Sobic.003G324300, Sobic.003G325000, Sobic.003G327600, Sobic.003G328500, Sobic.003G329500, Sobic.003G329600, Sobic.003G330100, Sobic.003G330200, Sobic.003G330400, Sobic.003G331100, Sobic.003G332200, Sobic.003G332800, Sobic.003G333200, Sobic.003G333800, Sobic.003G334300, Sobic.003G334600, Sobic.003G334700, Sobic.003G335200, Sobic.003G336400, Sobic.003G336500, Sobic.003G337800, Sobic.003G338200
